Organism: Ceratitis capitata. Proteins placed by automatic annotation (unreviewed entries).

Sub-pathway: L-glutamate from 2-oxoglutarate and L-glutamine (NAD(+) route)
Step 1 of 1: glutamate synthase (NADH) (EC 1.4.1.14). Genes: GLSN (W8BD22), CCAP1982_LOCUS11806 (A0A811V0D2)
  2 L-glutamate + NAD(+) = L-glutamine + 2-oxoglutarate + NADH + H(+) [RHEA:13753]

Pathway: L-glutamate biosynthesis via GLT pathway (amino-acid biosynthesis) in Ceratitis capitata.
